Streptomyces formicae KY5

Carbohydrate-active enzymes of this genome, by CAZy family (locus or protein name [GenBank protein]).
Taxonomy ID: 1616117
Lineage: cellular organisms; Bacteria; Bacillati; Actinomycetota; Actinomycetes; Kitasatosporales; Streptomycetaceae; Streptomyces
Glycoside Hydrolases (GH) in 120 proteins; GlycosylTransferases (GT) in 84 proteins; Polysaccharide Lyases (PL) in 3 proteins; Carbohydrate Esterases (CE) in 9 proteins; Auxiliary Activitys (AA) in 6 proteins; Carbohydrate-Binding Modules (CBM) in 37 proteins

GH1 (3): KY5_5196c [ATL30214.1]; KY5_2943 [ATL27961.1]; KY5_2646 [ATL27664.1]
GH2 (2): KY5_6360c [ATL31378.1]; KY5_7374 [ATL32392.1]
GH3 (6): KY5_6961c [ATL31979.1]; KY5_2901 [ATL27919.1]; KY5_1020c [ATL26038.1]; KY5_7011 [ATL32029.1]; KY5_5362 [ATL30380.1]; KY5_2472c [ATL27490.1]
GH4 (2): KY5_7006 [ATL32024.1]; KY5_2803 [ATL27821.1]
GH5 (2): KY5_5124 [ATL30142.1]; KY5_7386 [ATL32404.1]
GH6 (3): KY5_5533c [ATL30551.1]; KY5_2990c [ATL28008.1]; KY5_1935c [ATL26953.1]
GH13 (7): KY5_7916 [ATL32934.1]; KY5_2226 [ATL27244.1]; KY5_5578c [ATL30596.1]; KY5_2222 [ATL27240.1]; KY5_0699 [ATL25717.1]; KY5_6309c [ATL31327.1]; KY5_5579c [ATL30597.1]
GH15 (2): KY5_1677 [ATL26695.1]; KY5_1747 [ATL26765.1]
GH16 (2): KY5_0759c [ATL25777.1]; KY5_7964c [ATL32982.1]
GH18 (9): KY5_2947c (fragment) [ATL27965.1]; KY5_5135c [ATL30153.1]; KY5_6635 [ATL31653.1]; KY5_2948c (fragment) [ATL27966.1]; KY5_7471 [ATL32489.1]; KY5_6899 [ATL31917.1]; KY5_1172 [ATL26190.1]; KY5_1006 [ATL26024.1]; KY5_5829 [ATL30847.1]
GH18+CBM5 (2): KY5_1227 [ATL26245.1]; KY5_0983 [ATL26001.1]
GH19 (2): KY5_3948c [ATL28966.1]; KY5_0915 [ATL25933.1]
GH20 (3): KY5_4963 [ATL29981.1]; KY5_2925c [ATL27943.1]; KY5_3101c [ATL28119.1]
GH23 (1): KY5_3820c [ATL28838.1]
GH25 (3): KY5_5603 [ATL30621.1]; KY5_5424c [ATL30442.1]; KY5_1764 [ATL26782.1]
GH27+CBM51 (1): KY5_0888 [ATL25906.1]
GH29 (2): KY5_7380 [ATL32398.1]; KY5_6569 [ATL31587.1]
GH31 (1): KY5_1123 [ATL26141.1]
GH31+CBM51 (1): KY5_1495c [ATL26513.1]
GH33 (2): KY5_6912c [ATL31930.1]; KY5_2262c [ATL27280.1]
GH35 (1): KY5_1982 [ATL27000.1]
GH36 (1): KY5_7146 [ATL32164.1]
GH38 (2): KY5_6388c [ATL31406.1]; KY5_7387 [ATL32405.1]
GH39 (1): KY5_1601c [ATL26619.1]
GH42 (1): KY5_7847c [ATL32865.1]
GH46 (1): KY5_6563c [ATL31581.1]
GH55 (1): KY5_0172 [ATL25190.1]
GH63 (3): KY5_7846c [ATL32864.1]; KY5_2556c [ATL27574.1]; KY5_0712 [ATL25730.1]
GH64 (1): KY5_7068c [ATL32086.1]
GH65 (1): KY5_7210 [ATL32228.1]
GH65+CBM32 (1): KY5_5184c [ATL30202.1]
GH75 (1): KY5_0814c [ATL25832.1]
GH77 (1): KY5_2788c [ATL27806.1]
GH84+CBM32 (1): KY5_2790 [ATL27808.1]
GH87+CBM32 (1): KY5_7912c [ATL32930.1]
GH89 (1): KY5_6565c [ATL31583.1]
GH89+CBM108 (1): KY5_2214 [ATL27232.1]
GH92 (1): KY5_7375 [ATL32393.1]
GH95 (4): KY5_2051 [ATL27069.1]; KY5_7684 [ATL32702.1]; KY5_6382c [ATL31400.1]; KY5_0646c [ATL25664.1]
GH101 (1): KY5_1983c [ATL27001.1]
GH105 (1): KY5_7977c [ATL32995.1]
GH109 (1): KY5_0521 [ATL25539.1]
GH114 (1): KY5_0274 [ATL25292.1]
GH136 (1): KY5_3676 [ATL28694.1]
GH154 (1): KY5_7165c [ATL32183.1]
GH171 (1): KY5_1553 [ATL26571.1]
GH176 (3): KY5_2555c [ATL27573.1]; KY5_1852 [ATL26870.1]; KY5_5949 [ATL30967.1]
GH178 (1): KY5_2381c [ATL27399.1]
GH184 (2): KY5_5244c [ATL30262.1]; KY5_0232c [ATL25250.1]
GH193 (1): KY5_5195c [ATL30213.1]
GHnc (8): KY5_8004 [ATL33022.1]; KY5_2282c [ATL27300.1]; KY5_5289 [ATL30307.1]; KY5_1709 [ATL26727.1]; KY5_1957c [ATL26975.1]; KY5_2398 [ATL27416.1]; KY5_5155 [ATL30173.1]; KY5_2862c [ATL27880.1]
GHnc+CBM50 (5): KY5_3295c [ATL28313.1]; KY5_7364 [ATL32382.1]; KY5_3294c [ATL28312.1]; KY5_1651c [ATL26669.1]; KY5_1652c [ATL26670.1]
GT1 (13): KY5_2322 [ATL27340.1]; KY5_7801 [ATL32819.1]; KY5_2310c [ATL27328.1]; KY5_7986 [ATL33004.1]; KY5_2314c [ATL27332.1]; KY5_2318c [ATL27336.1]; KY5_0981c [ATL25999.1]; KY5_2319c [ATL27337.1]; KY5_1511c [ATL26529.1]; KY5_6328 [ATL31346.1]; KY5_0690c (fragment) [ATL25708.1]; KY5_2661c [ATL27679.1]; KY5_7970 [ATL32988.1]
GT2 (23): KY5_0150c [ATL25168.1]; KY5_4995c [ATL30013.1]; KY5_7421 [ATL32439.1]; KY5_3142 [ATL28160.1]; KY5_3148 [ATL28166.1]; KY5_1165c [ATL26183.1]; KY5_4280 [ATL29298.1]; KY5_2505c [ATL27523.1]; KY5_0016c [ATL25034.1]; KY5_3139 [ATL28157.1]; KY5_6446 [ATL31464.1]; KY5_3140 [ATL28158.1]; KY5_0836 [ATL25854.1]; KY5_2988 [ATL28006.1]; KY5_2831 [ATL27849.1]; KY5_3210c [ATL28228.1]; KY5_4303c [ATL29321.1]; KY5_1597 [ATL26615.1]; KY5_3151 [ATL28169.1]; KY5_3147c [ATL28165.1]; KY5_2735 [ATL27753.1]; KY5_5531 [ATL30549.1]; KY5_3162c [ATL28180.1]
GT4 (21): KY5_2859 [ATL27877.1]; KY5_1309c [ATL26327.1]; KY5_2854 [ATL27872.1]; KY5_7367 [ATL32385.1]; KY5_3749c [ATL28767.1]; KY5_2383c [ATL27401.1]; KY5_5804 [ATL30822.1]; KY5_0022c (fragment) [ATL25040.1]; KY5_1645c [ATL26663.1]; KY5_2117c [ATL27135.1]; KY5_0700 [ATL25718.1]; KY5_5286 [ATL30304.1]; KY5_1153c [ATL26171.1]; KY5_3146 [ATL28164.1]; KY5_0165c [ATL25183.1]; KY5_1679c [ATL26697.1]; KY5_2490 [ATL27508.1]; KY5_1154c [ATL26172.1]; KY5_7480c [ATL32498.1]; KY5_0157c [ATL25175.1]; KY5_1853c [ATL26871.1]
GT20 (1): KY5_3675 [ATL28693.1]
GT28 (2): KY5_5542 [ATL30560.1]; KY5_2064c [ATL27082.1]
GT35 (1): KY5_5584 [ATL30602.1]
GT39 (1): KY5_3355 [ATL28373.1]
GT51 (5): KY5_4042c [ATL29060.1]; KY5_5163 [ATL30181.1]; KY5_3031 [ATL28049.1]; KY5_3480 [ATL28498.1]; KY5_4330c [ATL29348.1]
GT81 (1): KY5_3673 [ATL28691.1]
GT87 (3): KY5_3637 [ATL28655.1]; KY5_2691 [ATL27709.1]; KY5_2403c [ATL27421.1]
GT89 (2): KY5_3141 (fragment) [ATL28159.1]; KY5_2840 [ATL27858.1]
GT119 (5): KY5_2065c [ATL27083.1]; KY5_2721c [ATL27739.1]; KY5_4100c [ATL29118.1]; KY5_0879 [ATL25897.1]; KY5_5438c [ATL30456.1]
GT121 (1): KY5_2856 [ATL27874.1]
GTnc (4): KY5_3867c [ATL28885.1]; KY5_3198c [ATL28216.1]; KY5_1598 [ATL26616.1]; KY5_7130 [ATL32148.1]
PL8 (2): KY5_6364 [ATL31382.1]; KY5_5711 [ATL30729.1]
PL12 (1): KY5_0160c [ATL25178.1]
CE4 (3): KY5_6402c [ATL31420.1]; KY5_0670c [ATL25688.1]; KY5_7415 [ATL32433.1]
CE4+GT2 (1): KY5_3121c [ATL28139.1]
CE7 (1): KY5_7363 [ATL32381.1]
CE9 (1): KY5_3681 [ATL28699.1]
CE14 (3): KY5_4298c [ATL29316.1]; KY5_5104 [ATL30122.1]; KY5_5231 [ATL30249.1]
AA10 (6): KY5_0914 [ATL25932.1]; KY5_7882 [ATL32900.1]; KY5_0261 [ATL25279.1]; KY5_1615 [ATL26633.1]; KY5_8040c [ATL33058.1]; KY5_2984c [ATL28002.1]
CBM2+GH18 (2): KY5_5494c [ATL30512.1]; KY5_0974 [ATL25992.1]
CBM5+GH19 (1): KY5_7324c [ATL32342.1]
CBM6 (2): KY5_7180c [ATL32198.1]; KY5_6931 [ATL31949.1]
CBM12 (3): KY5_1314c [ATL26332.1]; KY5_0202c [ATL25220.1]; KY5_5594c [ATL30612.1]
CBM13 (3): KY5_0996 [ATL26014.1]; KY5_6830 [ATL31848.1]; KY5_5169 [ATL30187.1]
CBM16+GH18 (1): KY5_8102 [ATL33120.1]
CBM32 (1): KY5_6053c [ATL31071.1]
CBM32+GH29 (1): KY5_7975c [ATL32993.1]
CBM35 (2): KY5_3683c [ATL28701.1]; KY5_0679 [ATL25697.1]
CBM47+GH141 (1): KY5_7168 [ATL32186.1]
CBM48+GH13 (5): KY5_6311c [ATL31329.1]; KY5_5596c [ATL30614.1]; KY5_6305c [ATL31323.1]; KY5_5576c [ATL30594.1]; KY5_2221c [ATL27239.1]
CBM50 (1): KY5_7199c [ATL32217.1]
CBMnc+GH92 (1): KY5_6162c [ATL31180.1]